Regulon: Thhalv10011778m.g targets
Species: Eutrema salsugineum
Database: PlantRegMap
Method: promoter scan with the factor's binding motif, no further support

Genes with the motif in their promoter (1126):
Thhalv10008928m.g, Thhalv10018702m.g, Thhalv10023968m.g, Thhalv10010679m.g, Thhalv10029124m.g, Thhalv10002332m.g, Thhalv10001132m.g, Thhalv10029223m.g, Thhalv10020205m.g, Thhalv10006362m.g, Thhalv10007278m.g, Thhalv10026192m.g, Thhalv10021067m.g, Thhalv10029211m.g, Thhalv10019844m.g, Thhalv10016181m.g, Thhalv10020680m.g, Thhalv10003520m.g, Thhalv10018077m.g, Thhalv10007921m.g, Thhalv10013154m.g, Thhalv10019987m.g, Thhalv10025580m.g, Thhalv10027696m.g, Thhalv10027116m.g,
Thhalv10002459m.g, Thhalv10027818m.g, Thhalv10020562m.g, Thhalv10015461m.g, Thhalv10020265m.g, Thhalv10007381m.g, Thhalv10001065m.g, Thhalv10021963m.g, Thhalv10015367m.g, Thhalv10012741m.g, Thhalv10001961m.g, Thhalv10025504m.g, Thhalv10023196m.g, Thhalv10024475m.g, Thhalv10025944m.g, Thhalv10017664m.g, Thhalv10009399m.g, Thhalv10006501m.g, Thhalv10018652m.g, Thhalv10006523m.g, Thhalv10002477m.g, Thhalv10001773m.g, Thhalv10021974m.g, Thhalv10005170m.g, Thhalv10028111m.g,
Thhalv10021877m.g, Thhalv10009515m.g, Thhalv10003309m.g, Thhalv10002279m.g, Thhalv10015739m.g, Thhalv10008146m.g, Thhalv10008078m.g, Thhalv10029132m.g, Thhalv10002025m.g, Thhalv10002828m.g, Thhalv10020343m.g, Thhalv10014635m.g, Thhalv10007573m.g, Thhalv10007504m.g, Thhalv10021392m.g, Thhalv10029439m.g, Thhalv10021266m.g, Thhalv10014149m.g, Thhalv10001117m.g, Thhalv10020256m.g, Thhalv10009132m.g, Thhalv10001598m.g, Thhalv10023250m.g, Thhalv10015503m.g, Thhalv10012218m.g,
Thhalv10006716m.g, Thhalv10027786m.g, Thhalv10018347m.g, Thhalv10021284m.g, Thhalv10022385m.g, Thhalv10006148m.g, Thhalv10019710m.g, Thhalv10013477m.g, Thhalv10011711m.g, Thhalv10025521m.g, Thhalv10015621m.g, Thhalv10021500m.g, Thhalv10011482m.g, Thhalv10008273m.g, Thhalv10023586m.g, Thhalv10001191m.g, Thhalv10021050m.g, Thhalv10020134m.g, Thhalv10006665m.g, Thhalv10022165m.g, Thhalv10008759m.g, Thhalv10011192m.g, Thhalv10029111m.g, Thhalv10029250m.g, Thhalv10022813m.g,
Thhalv10003682m.g, Thhalv10023234m.g, Thhalv10006906m.g, Thhalv10017598m.g, Thhalv10024508m.g, Thhalv10004369m.g, Thhalv10012396m.g, Thhalv10013684m.g, Thhalv10019462m.g, Thhalv10015744m.g, Thhalv10012889m.g, Thhalv10009930m.g, Thhalv10015497m.g, Thhalv10007172m.g, Thhalv10007792m.g, Thhalv10019864m.g, Thhalv10024181m.g, Thhalv10000318m.g, Thhalv10013686m.g, Thhalv10007819m.g, Thhalv10013035m.g, Thhalv10020788m.g, Thhalv10000057m.g, Thhalv10002173m.g, Thhalv10029271m.g,
Thhalv10015536m.g, Thhalv10006808m.g, Thhalv10000257m.g, Thhalv10005240m.g, Thhalv10023949m.g, Thhalv10023052m.g, Thhalv10006479m.g, Thhalv10025090m.g, Thhalv10010059m.g, Thhalv10011762m.g, Thhalv10011800m.g, Thhalv10018745m.g, Thhalv10027102m.g, Thhalv10020897m.g, Thhalv10007880m.g, Thhalv10007356m.g, Thhalv10007732m.g, Thhalv10023243m.g, Thhalv10023992m.g, Thhalv10004902m.g, Thhalv10024769m.g, Thhalv10026900m.g, Thhalv10001937m.g, Thhalv10028707m.g, Thhalv10018785m.g,
Thhalv10028645m.g, Thhalv10014095m.g, Thhalv10017889m.g, Thhalv10023629m.g, Thhalv10009992m.g, Thhalv10006004m.g, Thhalv10013210m.g, Thhalv10002826m.g, Thhalv10002923m.g, Thhalv10022208m.g, Thhalv10010406m.g, Thhalv10022726m.g, Thhalv10006463m.g, Thhalv10014414m.g, Thhalv10019520m.g, Thhalv10002674m.g, Thhalv10015323m.g, Thhalv10010924m.g, Thhalv10014018m.g, Thhalv10012522m.g, Thhalv10003389m.g, Thhalv10022878m.g, Thhalv10014900m.g, Thhalv10015792m.g, Thhalv10027740m.g,
Thhalv10004067m.g, Thhalv10027213m.g, Thhalv10010890m.g, Thhalv10001551m.g, Thhalv10020112m.g, Thhalv10014064m.g, Thhalv10005999m.g, Thhalv10016471m.g, Thhalv10007899m.g, Thhalv10018129m.g, Thhalv10003391m.g, Thhalv10007004m.g, Thhalv10000920m.g, Thhalv10024397m.g, Thhalv10017880m.g, Thhalv10013823m.g, Thhalv10007296m.g, Thhalv10006776m.g, Thhalv10012033m.g, Thhalv10004927m.g, Thhalv10003587m.g, Thhalv10002930m.g, Thhalv10000670m.g, Thhalv10013067m.g, Thhalv10011156m.g,
Thhalv10013022m.g, Thhalv10010213m.g, Thhalv10008278m.g, Thhalv10022163m.g, Thhalv10011323m.g, Thhalv10003995m.g, Thhalv10016735m.g, Thhalv10006487m.g, Thhalv10002827m.g, Thhalv10026959m.g, Thhalv10024325m.g, Thhalv10014899m.g, Thhalv10011735m.g, Thhalv10005436m.g, Thhalv10027188m.g, Thhalv10014438m.g, Thhalv10017924m.g, Thhalv10007293m.g, Thhalv10007946m.g, Thhalv10028126m.g, Thhalv10020707m.g, Thhalv10021033m.g, Thhalv10021125m.g, Thhalv10000730m.g, Thhalv10005810m.g,
Thhalv10013152m.g, Thhalv10025736m.g, Thhalv10000793m.g, Thhalv10008639m.g, Thhalv10020729m.g, Thhalv10015252m.g, Thhalv10025204m.g, Thhalv10022625m.g, Thhalv10015604m.g, Thhalv10011651m.g, Thhalv10013620m.g, Thhalv10003863m.g, Thhalv10002977m.g, Thhalv10005396m.g, Thhalv10005758m.g, Thhalv10003667m.g, Thhalv10000369m.g, Thhalv10007228m.g, Thhalv10021709m.g, Thhalv10006969m.g, Thhalv10005668m.g, Thhalv10017677m.g, Thhalv10027392m.g, Thhalv10018645m.g, Thhalv10022455m.g,
Thhalv10013903m.g, Thhalv10006987m.g, Thhalv10027326m.g, Thhalv10000202m.g, Thhalv10008145m.g, Thhalv10016664m.g, Thhalv10025393m.g, Thhalv10000356m.g, Thhalv10018969m.g, Thhalv10023529m.g, Thhalv10020972m.g, Thhalv10008356m.g, Thhalv10026952m.g, Thhalv10008838m.g, Thhalv10000935m.g, Thhalv10013211m.g, Thhalv10022659m.g, Thhalv10024898m.g, Thhalv10001108m.g, Thhalv10006798m.g, Thhalv10017689m.g, Thhalv10005988m.g, Thhalv10003449m.g, Thhalv10022581m.g, Thhalv10029338m.g,
Thhalv10020503m.g, Thhalv10017525m.g, Thhalv10025254m.g, Thhalv10022773m.g, Thhalv10027076m.g, Thhalv10000570m.g, Thhalv10022137m.g, Thhalv10026841m.g, Thhalv10007118m.g, Thhalv10027793m.g, Thhalv10027401m.g, Thhalv10006519m.g, Thhalv10013633m.g, Thhalv10016518m.g, Thhalv10026428m.g, Thhalv10024803m.g, Thhalv10002948m.g, Thhalv10005258m.g, Thhalv10013846m.g, Thhalv10025576m.g, Thhalv10023699m.g, Thhalv10008745m.g, Thhalv10015386m.g, Thhalv10002092m.g, Thhalv10013664m.g,
Thhalv10028644m.g, Thhalv10021961m.g, Thhalv10008957m.g, Thhalv10026438m.g, Thhalv10010099m.g, Thhalv10003332m.g, Thhalv10004874m.g, Thhalv10014851m.g, Thhalv10017523m.g, Thhalv10011363m.g, Thhalv10007287m.g, Thhalv10013889m.g, Thhalv10005154m.g, Thhalv10026042m.g, Thhalv10021245m.g, Thhalv10012009m.g, Thhalv10009408m.g, Thhalv10013019m.g, Thhalv10019302m.g, Thhalv10026093m.g, Thhalv10005034m.g, Thhalv10011558m.g, Thhalv10018418m.g, Thhalv10028205m.g, Thhalv10021809m.g,
Thhalv10019861m.g, Thhalv10018876m.g, Thhalv10026257m.g, Thhalv10000283m.g, Thhalv10014329m.g, Thhalv10001750m.g, Thhalv10005279m.g, Thhalv10016975m.g, Thhalv10008936m.g, Thhalv10010408m.g, Thhalv10024715m.g, Thhalv10017570m.g, Thhalv10010060m.g, Thhalv10017009m.g, Thhalv10000592m.g, Thhalv10028926m.g, Thhalv10013937m.g, Thhalv10019548m.g, Thhalv10002902m.g, Thhalv10026798m.g, Thhalv10020379m.g, Thhalv10010194m.g, Thhalv10015413m.g, Thhalv10007627m.g, Thhalv10001777m.g,
Thhalv10014835m.g, Thhalv10021623m.g, Thhalv10026072m.g, Thhalv10013609m.g, Thhalv10007956m.g, Thhalv10015611m.g, Thhalv10011682m.g, Thhalv10015488m.g, Thhalv10028904m.g, Thhalv10003193m.g, Thhalv10021129m.g, Thhalv10002158m.g, Thhalv10024102m.g, Thhalv10011806m.g, Thhalv10017194m.g, Thhalv10002491m.g, Thhalv10011302m.g, Thhalv10027323m.g, Thhalv10000559m.g, Thhalv10003204m.g, Thhalv10012491m.g, Thhalv10026097m.g, Thhalv10012621m.g, Thhalv10022280m.g, Thhalv10010310m.g,
Thhalv10011531m.g, Thhalv10011634m.g, Thhalv10002394m.g, Thhalv10005804m.g, Thhalv10026817m.g, Thhalv10003595m.g, Thhalv10017175m.g, Thhalv10003043m.g, Thhalv10022817m.g, Thhalv10024420m.g, Thhalv10024174m.g, Thhalv10007108m.g, Thhalv10022642m.g, Thhalv10020852m.g, Thhalv10009778m.g, Thhalv10006630m.g, Thhalv10020200m.g, Thhalv10025662m.g, Thhalv10026829m.g, Thhalv10024555m.g, Thhalv10028927m.g, Thhalv10027583m.g, Thhalv10018097m.g, Thhalv10010930m.g, Thhalv10024093m.g,
Thhalv10003368m.g, Thhalv10021732m.g, Thhalv10004705m.g, Thhalv10028168m.g, Thhalv10026668m.g, Thhalv10002599m.g, Thhalv10026232m.g, Thhalv10014087m.g, Thhalv10021952m.g, Thhalv10027050m.g, Thhalv10008114m.g, Thhalv10004561m.g, Thhalv10021953m.g, Thhalv10023149m.g, Thhalv10023912m.g, Thhalv10004879m.g, Thhalv10024337m.g, Thhalv10025849m.g, Thhalv10002984m.g, Thhalv10008116m.g, Thhalv10011356m.g, Thhalv10023521m.g, Thhalv10024713m.g, Thhalv10008448m.g, Thhalv10008386m.g,
Thhalv10020923m.g, Thhalv10002749m.g, Thhalv10019455m.g, Thhalv10003866m.g, Thhalv10003846m.g, Thhalv10013523m.g, Thhalv10013614m.g, Thhalv10001842m.g, Thhalv10022238m.g, Thhalv10025332m.g, Thhalv10000579m.g, Thhalv10000728m.g, Thhalv10027483m.g, Thhalv10013521m.g, Thhalv10008387m.g, Thhalv10026547m.g, Thhalv10007648m.g, Thhalv10008627m.g, Thhalv10001887m.g, Thhalv10017733m.g, Thhalv10001302m.g, Thhalv10021948m.g, Thhalv10002053m.g, Thhalv10017249m.g, Thhalv10000795m.g,
Thhalv10023251m.g, Thhalv10029233m.g, Thhalv10026827m.g, Thhalv10028007m.g, Thhalv10003431m.g, Thhalv10022525m.g, Thhalv10003377m.g, Thhalv10002407m.g, Thhalv10019138m.g, Thhalv10000836m.g, Thhalv10028301m.g, Thhalv10005362m.g, Thhalv10011479m.g, Thhalv10014216m.g, Thhalv10015502m.g, Thhalv10001809m.g, Thhalv10011051m.g, Thhalv10013383m.g, Thhalv10001790m.g, Thhalv10008201m.g, Thhalv10025592m.g, Thhalv10003107m.g, Thhalv10025961m.g, Thhalv10011645m.g, Thhalv10013041m.g,
Thhalv10009475m.g, Thhalv10020905m.g, Thhalv10028553m.g, Thhalv10017019m.g, Thhalv10018059m.g, Thhalv10011944m.g, Thhalv10025286m.g, Thhalv10023327m.g, Thhalv10012187m.g, Thhalv10013500m.g, Thhalv10027409m.g, Thhalv10016205m.g, Thhalv10001098m.g, Thhalv10022306m.g, Thhalv10011343m.g, Thhalv10017144m.g, Thhalv10011975m.g, Thhalv10019495m.g, Thhalv10000464m.g, Thhalv10024274m.g, Thhalv10017645m.g, Thhalv10023497m.g, Thhalv10023995m.g, Thhalv10016538m.g, Thhalv10000897m.g,
Thhalv10003166m.g, Thhalv10026796m.g, Thhalv10006422m.g, Thhalv10021734m.g, Thhalv10010928m.g, Thhalv10023416m.g, Thhalv10003617m.g, Thhalv10027647m.g, Thhalv10028089m.g, Thhalv10019150m.g, Thhalv10007516m.g, Thhalv10003130m.g, Thhalv10023299m.g, Thhalv10012635m.g, Thhalv10009828m.g, Thhalv10010245m.g, Thhalv10001110m.g, Thhalv10008678m.g, Thhalv10022472m.g, Thhalv10012229m.g, Thhalv10003298m.g, Thhalv10021947m.g, Thhalv10008580m.g, Thhalv10001825m.g, Thhalv10025184m.g,
Thhalv10028371m.g, Thhalv10002193m.g, Thhalv10021788m.g, Thhalv10009621m.g, Thhalv10019334m.g, Thhalv10016218m.g, Thhalv10028634m.g, Thhalv10014220m.g, Thhalv10014948m.g, Thhalv10000819m.g, Thhalv10000631m.g, Thhalv10013915m.g, Thhalv10011333m.g, Thhalv10028358m.g, Thhalv10024252m.g, Thhalv10010380m.g, Thhalv10024183m.g, Thhalv10009440m.g, Thhalv10019371m.g, Thhalv10012003m.g, Thhalv10016160m.g, Thhalv10000386m.g, Thhalv10026609m.g, Thhalv10018104m.g, Thhalv10020299m.g,
Thhalv10029472m.g, Thhalv10019473m.g, Thhalv10020324m.g, Thhalv10023900m.g, Thhalv10022826m.g, Thhalv10002461m.g, Thhalv10013420m.g, Thhalv10010315m.g, Thhalv10011937m.g, Thhalv10029212m.g, Thhalv10001413m.g, Thhalv10014805m.g, Thhalv10028099m.g, Thhalv10017606m.g, Thhalv10022011m.g, Thhalv10011291m.g, Thhalv10026262m.g, Thhalv10011812m.g, Thhalv10018564m.g, Thhalv10012329m.g, Thhalv10008444m.g, Thhalv10012239m.g, Thhalv10002819m.g, Thhalv10026728m.g, Thhalv10015443m.g,
Thhalv10000725m.g, Thhalv10006507m.g, Thhalv10001208m.g, Thhalv10003853m.g, Thhalv10011432m.g, Thhalv10027686m.g, Thhalv10018389m.g, Thhalv10015336m.g, Thhalv10003732m.g, Thhalv10015432m.g, Thhalv10002232m.g, Thhalv10005466m.g, Thhalv10026923m.g, Thhalv10013795m.g, Thhalv10020955m.g, Thhalv10025479m.g, Thhalv10010801m.g, Thhalv10015310m.g, Thhalv10003629m.g, Thhalv10027092m.g, Thhalv10009594m.g, Thhalv10028412m.g, Thhalv10000790m.g, Thhalv10009403m.g, Thhalv10000260m.g,
Thhalv10018942m.g, Thhalv10016782m.g, Thhalv10029064m.g, Thhalv10021727m.g, Thhalv10012183m.g, Thhalv10013871m.g, Thhalv10022860m.g, Thhalv10000112m.g, Thhalv10012395m.g, Thhalv10019272m.g, Thhalv10016499m.g, Thhalv10017828m.g, Thhalv10015138m.g, Thhalv10005569m.g, Thhalv10009924m.g, Thhalv10009835m.g, Thhalv10028646m.g, Thhalv10019239m.g, Thhalv10008335m.g, Thhalv10016059m.g, Thhalv10022075m.g, Thhalv10007134m.g, Thhalv10007969m.g, Thhalv10013367m.g, Thhalv10023628m.g,
Thhalv10009967m.g, Thhalv10027430m.g, Thhalv10018583m.g, Thhalv10010893m.g, Thhalv10000237m.g, Thhalv10001957m.g, Thhalv10000673m.g, Thhalv10029137m.g, Thhalv10000748m.g, Thhalv10022466m.g, Thhalv10014118m.g, Thhalv10028990m.g, Thhalv10013076m.g, Thhalv10001792m.g, Thhalv10011366m.g, Thhalv10023076m.g, Thhalv10027937m.g, Thhalv10023808m.g, Thhalv10007283m.g, Thhalv10007186m.g, Thhalv10029275m.g, Thhalv10023654m.g, Thhalv10000403m.g, Thhalv10013240m.g, Thhalv10015763m.g,
Thhalv10027097m.g, Thhalv10000430m.g, Thhalv10007501m.g, Thhalv10026167m.g, Thhalv10000684m.g, Thhalv10024062m.g, Thhalv10007924m.g, Thhalv10010616m.g, Thhalv10016173m.g, Thhalv10028711m.g, Thhalv10020240m.g, Thhalv10020287m.g, Thhalv10003952m.g, Thhalv10023171m.g, Thhalv10007548m.g, Thhalv10009536m.g, Thhalv10011537m.g, Thhalv10003065m.g, Thhalv10007401m.g, Thhalv10000297m.g, Thhalv10027115m.g, Thhalv10026972m.g, Thhalv10000222m.g, Thhalv10025678m.g, Thhalv10002766m.g,
Thhalv10003653m.g, Thhalv10022248m.g, Thhalv10013357m.g, Thhalv10027414m.g, Thhalv10012317m.g, Thhalv10012114m.g, Thhalv10009287m.g, Thhalv10019207m.g, Thhalv10019119m.g, Thhalv10012158m.g, Thhalv10022982m.g, Thhalv10002972m.g, Thhalv10004002m.g, Thhalv10026114m.g, Thhalv10007349m.g, Thhalv10003495m.g, Thhalv10015797m.g, Thhalv10029488m.g, Thhalv10001228m.g, Thhalv10013207m.g, Thhalv10003081m.g, Thhalv10013127m.g, Thhalv10005991m.g, Thhalv10021838m.g, Thhalv10003760m.g,
Thhalv10006087m.g, Thhalv10028185m.g, Thhalv10026305m.g, Thhalv10024733m.g, Thhalv10020676m.g, Thhalv10000239m.g, Thhalv10012363m.g, Thhalv10018010m.g, Thhalv10027383m.g, Thhalv10001176m.g, Thhalv10029107m.g, Thhalv10020478m.g, Thhalv10027031m.g, Thhalv10014988m.g, Thhalv10002095m.g, Thhalv10006998m.g, Thhalv10019917m.g, Thhalv10009015m.g, Thhalv10014201m.g, Thhalv10011028m.g, Thhalv10003609m.g, Thhalv10020198m.g, Thhalv10024605m.g, Thhalv10000886m.g, Thhalv10000192m.g,
Thhalv10018456m.g, Thhalv10021386m.g, Thhalv10027431m.g, Thhalv10014289m.g, Thhalv10015013m.g, Thhalv10012958m.g, Thhalv10006869m.g, Thhalv10008083m.g, Thhalv10028864m.g, Thhalv10004209m.g, Thhalv10026651m.g, Thhalv10017367m.g, Thhalv10022181m.g, Thhalv10018568m.g, Thhalv10008381m.g, Thhalv10011530m.g, Thhalv10009938m.g, Thhalv10027192m.g, Thhalv10000075m.g, Thhalv10010217m.g, Thhalv10024880m.g, Thhalv10022126m.g, Thhalv10016197m.g, Thhalv10024416m.g, Thhalv10027584m.g,
Thhalv10005766m.g, Thhalv10025578m.g, Thhalv10002285m.g, Thhalv10003612m.g, Thhalv10000573m.g, Thhalv10016463m.g, Thhalv10026942m.g, Thhalv10024627m.g, Thhalv10022516m.g, Thhalv10016251m.g, Thhalv10020736m.g, Thhalv10015529m.g, Thhalv10018688m.g, Thhalv10015600m.g, Thhalv10014584m.g, Thhalv10024980m.g, Thhalv10020178m.g, Thhalv10021039m.g, Thhalv10018478m.g, Thhalv10024843m.g, Thhalv10012447m.g, Thhalv10005623m.g, Thhalv10006468m.g, Thhalv10020934m.g, Thhalv10012048m.g,
Thhalv10009763m.g, Thhalv10014099m.g, Thhalv10006759m.g, Thhalv10009723m.g, Thhalv10000678m.g, Thhalv10011850m.g, Thhalv10023338m.g, Thhalv10004730m.g, Thhalv10001286m.g, Thhalv10003747m.g, Thhalv10026557m.g, Thhalv10021377m.g, Thhalv10013289m.g, Thhalv10008721m.g, Thhalv10026511m.g, Thhalv10015882m.g, Thhalv10015185m.g, Thhalv10017056m.g, Thhalv10012951m.g, Thhalv10011495m.g, Thhalv10009694m.g, Thhalv10026773m.g, Thhalv10022606m.g, Thhalv10014379m.g, Thhalv10023781m.g,
Thhalv10018107m.g, Thhalv10013332m.g, Thhalv10029193m.g, Thhalv10005960m.g, Thhalv10028473m.g, Thhalv10020885m.g, Thhalv10006994m.g, Thhalv10026175m.g, Thhalv10022661m.g, Thhalv10016992m.g, Thhalv10006319m.g, Thhalv10015353m.g, Thhalv10015608m.g, Thhalv10025011m.g, Thhalv10019325m.g, Thhalv10018033m.g, Thhalv10022679m.g, Thhalv10001159m.g, Thhalv10011640m.g, Thhalv10000680m.g, Thhalv10006653m.g, Thhalv10003983m.g, Thhalv10013050m.g, Thhalv10005546m.g, Thhalv10020316m.g,
Thhalv10001802m.g, Thhalv10015594m.g, Thhalv10017329m.g, Thhalv10012400m.g, Thhalv10026255m.g, Thhalv10000123m.g, Thhalv10023973m.g, Thhalv10027142m.g, Thhalv10022314m.g, Thhalv10003357m.g, Thhalv10021693m.g, Thhalv10027375m.g, Thhalv10028157m.g, Thhalv10013102m.g, Thhalv10023916m.g, Thhalv10004564m.g, Thhalv10002064m.g, Thhalv10025654m.g, Thhalv10006371m.g, Thhalv10021864m.g, Thhalv10003552m.g, Thhalv10015081m.g, Thhalv10011167m.g, Thhalv10018586m.g, Thhalv10021534m.g,
Thhalv10008785m.g, Thhalv10022151m.g, Thhalv10005035m.g, Thhalv10014262m.g, Thhalv10000431m.g, Thhalv10011854m.g, Thhalv10009286m.g, Thhalv10002293m.g, Thhalv10019779m.g, Thhalv10018727m.g, Thhalv10025468m.g, Thhalv10006309m.g, Thhalv10022223m.g, Thhalv10017855m.g, Thhalv10004426m.g, Thhalv10016481m.g, Thhalv10006738m.g, Thhalv10020860m.g, Thhalv10016094m.g, Thhalv10028085m.g, Thhalv10026169m.g, Thhalv10021988m.g, Thhalv10008595m.g, Thhalv10018171m.g, Thhalv10007106m.g,
Thhalv10018093m.g, Thhalv10017165m.g, Thhalv10024169m.g, Thhalv10006176m.g, Thhalv10010910m.g, Thhalv10015533m.g, Thhalv10012625m.g, Thhalv10019245m.g, Thhalv10019566m.g, Thhalv10019268m.g, Thhalv10024771m.g, Thhalv10023140m.g, Thhalv10019994m.g, Thhalv10015615m.g, Thhalv10015376m.g, Thhalv10021565m.g, Thhalv10011411m.g, Thhalv10008881m.g, Thhalv10018961m.g, Thhalv10002988m.g, Thhalv10017318m.g, Thhalv10008707m.g, Thhalv10004016m.g, Thhalv10000413m.g, Thhalv10010994m.g,
Thhalv10015852m.g, Thhalv10006483m.g, Thhalv10012053m.g, Thhalv10004944m.g, Thhalv10020655m.g, Thhalv10000083m.g, Thhalv10002979m.g, Thhalv10027555m.g, Thhalv10028684m.g, Thhalv10028061m.g, Thhalv10005016m.g, Thhalv10001643m.g, Thhalv10027339m.g, Thhalv10018581m.g, Thhalv10005368m.g, Thhalv10006021m.g, Thhalv10008406m.g, Thhalv10029108m.g, Thhalv10009065m.g, Thhalv10023355m.g, Thhalv10018512m.g, Thhalv10027061m.g, Thhalv10009596m.g, Thhalv10010392m.g, Thhalv10022428m.g,
Thhalv10022308m.g, Thhalv10025032m.g, Thhalv10021852m.g, Thhalv10015785m.g, Thhalv10006588m.g, Thhalv10022792m.g, Thhalv10021781m.g, Thhalv10002892m.g, Thhalv10000330m.g, Thhalv10011787m.g, Thhalv10002434m.g, Thhalv10023887m.g, Thhalv10022443m.g, Thhalv10025677m.g, Thhalv10009529m.g, Thhalv10002122m.g, Thhalv10004539m.g, Thhalv10019718m.g, Thhalv10019628m.g, Thhalv10009324m.g, Thhalv10010102m.g, Thhalv10006607m.g, Thhalv10021098m.g, Thhalv10015851m.g, Thhalv10003716m.g,
Thhalv10023975m.g, Thhalv10019342m.g, Thhalv10024190m.g, Thhalv10023139m.g, Thhalv10026504m.g, Thhalv10027220m.g, Thhalv10001723m.g, Thhalv10022396m.g, Thhalv10018178m.g, Thhalv10000558m.g, Thhalv10012634m.g, Thhalv10016020m.g, Thhalv10005979m.g, Thhalv10018047m.g, Thhalv10013988m.g, Thhalv10023960m.g, Thhalv10007816m.g, Thhalv10018285m.g, Thhalv10023732m.g, Thhalv10017514m.g, Thhalv10028042m.g, Thhalv10011966m.g, Thhalv10009769m.g, Thhalv10028219m.g, Thhalv10015085m.g,
Thhalv10025348m.g, Thhalv10018617m.g, Thhalv10015632m.g, Thhalv10005325m.g, Thhalv10015674m.g, Thhalv10024592m.g, Thhalv10002593m.g, Thhalv10022231m.g, Thhalv10000395m.g, Thhalv10014522m.g, Thhalv10014627m.g, Thhalv10022420m.g, Thhalv10019322m.g, Thhalv10022566m.g, Thhalv10027335m.g, Thhalv10027753m.g, Thhalv10003743m.g, Thhalv10008991m.g, Thhalv10027071m.g, Thhalv10004791m.g, Thhalv10023199m.g, Thhalv10003979m.g, Thhalv10029282m.g, Thhalv10028626m.g, Thhalv10026570m.g,
Thhalv10008923m.g, Thhalv10005174m.g, Thhalv10002677m.g, Thhalv10003756m.g, Thhalv10020428m.g, Thhalv10011453m.g, Thhalv10022523m.g, Thhalv10024185m.g, Thhalv10016487m.g, Thhalv10011335m.g, Thhalv10019931m.g, Thhalv10023229m.g, Thhalv10028676m.g, Thhalv10017045m.g, Thhalv10024457m.g, Thhalv10017061m.g, Thhalv10004733m.g, Thhalv10011083m.g, Thhalv10003778m.g, Thhalv10010675m.g, Thhalv10027471m.g, Thhalv10028714m.g, Thhalv10020429m.g, Thhalv10020451m.g, Thhalv10023660m.g,
Thhalv10000828m.g, Thhalv10019627m.g, Thhalv10002887m.g, Thhalv10005317m.g, Thhalv10028779m.g, Thhalv10026745m.g, Thhalv10006943m.g, Thhalv10023507m.g, Thhalv10000186m.g, Thhalv10026760m.g, Thhalv10027521m.g, Thhalv10013571m.g, Thhalv10001971m.g, Thhalv10014489m.g, Thhalv10021327m.g, Thhalv10006200m.g, Thhalv10001649m.g, Thhalv10027760m.g, Thhalv10016820m.g, Thhalv10007955m.g, Thhalv10000756m.g, Thhalv10021056m.g, Thhalv10001849m.g, Thhalv10022630m.g, Thhalv10017726m.g,
Thhalv10014227m.g, Thhalv10009912m.g, Thhalv10027436m.g, Thhalv10024756m.g, Thhalv10028133m.g, Thhalv10002115m.g, Thhalv10020849m.g, Thhalv10006492m.g, Thhalv10014455m.g, Thhalv10021884m.g, Thhalv10009717m.g, Thhalv10023758m.g, Thhalv10001970m.g, Thhalv10015425m.g, Thhalv10018116m.g, Thhalv10006088m.g, Thhalv10009296m.g, Thhalv10027267m.g, Thhalv10027613m.g, Thhalv10024235m.g, Thhalv10011254m.g, Thhalv10026573m.g, Thhalv10023265m.g, Thhalv10011082m.g, Thhalv10027829m.g,
Thhalv10003423m.g, Thhalv10008997m.g, Thhalv10029356m.g, Thhalv10028948m.g, Thhalv10028436m.g, Thhalv10022174m.g, Thhalv10017950m.g, Thhalv10026834m.g, Thhalv10004502m.g, Thhalv10004981m.g, Thhalv10021944m.g, Thhalv10017700m.g, Thhalv10026577m.g, Thhalv10015286m.g, Thhalv10000786m.g, Thhalv10005293m.g, Thhalv10024978m.g, Thhalv10013186m.g, Thhalv10009040m.g, Thhalv10016478m.g, Thhalv10013605m.g, Thhalv10008337m.g, Thhalv10010589m.g, Thhalv10000837m.g, Thhalv10023646m.g,
Thhalv10022421m.g, Thhalv10016260m.g, Thhalv10025092m.g, Thhalv10028974m.g, Thhalv10016968m.g, Thhalv10008752m.g, Thhalv10002878m.g, Thhalv10009902m.g, Thhalv10022979m.g, Thhalv10023261m.g, Thhalv10002533m.g, Thhalv10003900m.g, Thhalv10012736m.g, Thhalv10029515m.g, Thhalv10012298m.g, Thhalv10028923m.g, Thhalv10008196m.g, Thhalv10026431m.g, Thhalv10015089m.g, Thhalv10015673m.g, Thhalv10002256m.g, Thhalv10001942m.g, Thhalv10001955m.g, Thhalv10010198m.g, Thhalv10009838m.g,
Thhalv10020846m.g
